A KEGG organism pathway
Organism: Novosphingobium ginsenosidimutans (Prokaryotes > Bacteria > Alphaproteobacteria > Novosphingobium)
The steps and any description are KEGG's general ones. This genome's genes are matched to them by orthology.

Reaction sequence 1
1) GTP => (8S)-3',8-Cyclo-7,8-dihydroguanosine 5'-triphosphate. GTP + S-Adenosyl-L-methionine + Reduced acceptor <=> (8S)-3',8-Cyclo-7,8-dihydroguanosine 5'-triphosphate + 5'-Deoxyadenosine + L-Methionine + Acceptor (R09394, EC 4.1.99.22). Catalysed by GTP 3',8-cyclase: moaA (FRF71_02405).
2) (8S)-3',8-Cyclo-7,8-dihydroguanosine 5'-triphosphate => Precursor Z. (8S)-3',8-Cyclo-7,8-dihydroguanosine 5'-triphosphate + H2O <=> Precursor Z + Diphosphate (R11372, EC 4.6.1.17). Catalysed by cyclic pyranopterin monophosphate synthase: moaC (FRF71_11820).
3) Precursor Z => Molybdopterin. Precursor Z + 2 Thiocarboxy-[sulfur-carrier protein] <=> Molybdopterin + 2 Sulfur-carrier protein (R09395, EC 2.8.1.12). Catalysed by molybdopterin synthase catalytic subunit: FRF71_02395.
4) Molybdopterin => Adenylated molybdopterin. ATP + Molybdopterin <=> Diphosphate + Adenylated molybdopterin (R09726, EC 2.7.7.75). Catalysed by molybdopterin adenylyltransferase: moaB (FRF71_00410).
5) Adenylated molybdopterin => Molybdoenzyme molybdenum cofactor. Adenylated molybdopterin + Molybdate <=> Molybdoenzyme molybdenum cofactor + AMP + H2O (R09735, EC 2.10.1.1). Catalysed by molybdopterin molybdotransferase: FRF71_11815.

Reaction sequence 2 (genes listed for only part of it)
1) GTP => Formamidopyrimidine nucleoside triphosphate. GTP + H2O <=> Formamidopyrimidine nucleoside triphosphate (R00428, EC 3.5.4.16). Catalysed by GTP cyclohydrolase IA: folE (FRF71_00470), folE (FRF71_11540).
2) Formamidopyrimidine nucleoside triphosphate => 2,5-Diaminopyrimidine nucleoside triphosphate. Formamidopyrimidine nucleoside triphosphate + H2O <=> 2,5-Diaminopyrimidine nucleoside triphosphate + Formate (R05046, EC 3.5.4.16). Catalysed by GTP cyclohydrolase IA: folE.
3) 2,5-Diaminopyrimidine nucleoside triphosphate <=> 2,5-Diamino-6-(5'-triphosphoryl-3',4'-trihydroxy-2'-oxopentyl)-amino-4-oxopyrimidine (R05048, EC 3.5.4.16). Catalysed by GTP cyclohydrolase IA: folE.
4) 2,5-Diamino-6-(5'-triphosphoryl-3',4'-trihydroxy-2'-oxopentyl)-amino-4-oxopyrimidine => 7,8-Dihydroneopterin 3'-triphosphate. 7,8-Dihydroneopterin 3'-triphosphate + H2O <=> 2,5-Diamino-6-(5'-triphosphoryl-3',4'-trihydroxy-2'-oxopentyl)-amino-4-oxopyrimidine (R04639, EC 3.5.4.16). Catalysed by GTP cyclohydrolase IA: folE.
5) 7,8-Dihydroneopterin 3'-triphosphate => Dihydroneopterin phosphate. Reaction R04638. No gene is listed for this step.
6) Dihydroneopterin phosphate => 7,8-Dihydroneopterin. Reaction R04621. No gene is listed for this step.
- Alternative to steps 5-6: 7,8-Dihydroneopterin 3'-triphosphate => 7,8-Dihydroneopterin. 7,8-Dihydroneopterin 3'-triphosphate + 3 H2O <=> 7,8-Dihydroneopterin + 3 Orthophosphate (R04620, EC 3.1.3.1). Catalysed by alkaline phosphatase D: FRF71_03070, FRF71_05125.
7) 7,8-Dihydroneopterin => 6-(Hydroxymethyl)-7,8-dihydropterin. Reaction R03504. No gene is listed for this step.
8) 6-(Hydroxymethyl)-7,8-dihydropterin => 6-Hydroxymethyl-7,8-dihydropterin diphosphate. ATP + 6-(Hydroxymethyl)-7,8-dihydropterin <=> AMP + 6-Hydroxymethyl-7,8-dihydropterin diphosphate (R03503, EC 2.7.6.3). Catalysed by 2-amino-4-hydroxy-6-hydroxymethyldihydropteridine diphosphokinase: folK (FRF71_03610).
9) From the product of step 7: 6-(Hydroxymethyl)-7,8-dihydropterin => Dihydropteroate. 6-(Hydroxymethyl)-7,8-dihydropterin + 4-Aminobenzoate <=> Dihydropteroate + H2O (R03066, EC 2.5.1.15). Catalysed by dihydropteroate synthase: folP (FRF71_14720).
10) From the product of step 8: 6-Hydroxymethyl-7,8-dihydropterin diphosphate => Dihydropteroate. 6-Hydroxymethyl-7,8-dihydropterin diphosphate + 4-Aminobenzoate <=> Diphosphate + Dihydropteroate (R03067, EC 2.5.1.15). Catalysed by dihydropteroate synthase: folP.
11) Dihydropteroate => Dihydrofolate. ATP + Dihydropteroate + L-Glutamate <=> ADP + Orthophosphate + Dihydrofolate (R02237, EC 6.3.2.12, 6.3.2.17). Catalysed by dihydrofolate synthase / folylpolyglutamate synthase: FRF71_00130.
12) Dihydrofolate <=> Tetrahydrofolate. Tetrahydrofolate + NAD+ <=> Dihydrofolate + NADH + H+ (R00936, EC 1.5.1.3). Catalysed by dihydrofolate reductase: FRF71_06730. Alternatively: Tetrahydrofolate + NADP+ <=> Dihydrofolate + NADPH + H+ (R00939, EC 1.5.1.3). Catalysed by dihydrofolate reductase: FRF71_06730.

Reaction sequence 3 (genes listed for only part of it)
1) GTP => Formamidopyrimidine nucleoside triphosphate. Reaction R00428 (folE), as in step 1 of reaction sequence 2.
2) Formamidopyrimidine nucleoside triphosphate => 2,5-Diaminopyrimidine nucleoside triphosphate. Reaction R05046 (folE), as in step 2 of reaction sequence 2.
3) 2,5-Diaminopyrimidine nucleoside triphosphate => 2,5-Diamino-6-(5'-triphosphoryl-3',4'-trihydroxy-2'-oxopentyl)-amino-4-oxopyrimidine. Reaction R05048 (folE), as in step 3 of reaction sequence 2.
4) 2,5-Diamino-6-(5'-triphosphoryl-3',4'-trihydroxy-2'-oxopentyl)-amino-4-oxopyrimidine => 7,8-Dihydroneopterin 3'-triphosphate. Reaction R04639 (folE), as in step 4 of reaction sequence 2.
5) 7,8-Dihydroneopterin 3'-triphosphate => 6-Carboxy-5,6,7,8-tetrahydropterin. Reaction R09959. No gene is listed for this step.
6) 6-Carboxy-5,6,7,8-tetrahydropterin => 7-Carboxy-7-carbaguanine. 6-Carboxy-5,6,7,8-tetrahydropterin <=> 7-Carboxy-7-carbaguanine + Ammonia (R10002, EC 4.3.99.3). Catalysed by 7-carboxy-7-deazaguanine synthase: FRF71_09000.
7) 7-Carboxy-7-carbaguanine => 7-Cyano-7-carbaguanine. 2 ATP + Ammonia + 7-Carboxy-7-carbaguanine <=> 2 AMP + 2 Diphosphate + 7-Cyano-7-carbaguanine (R09978, EC 6.3.4.20). Catalysed by 7-cyano-7-deazaguanine synthase: queC (FRF71_06980).
8) 7-Cyano-7-carbaguanine => 7-Aminomethyl-7-carbaguanine. 7-Aminomethyl-7-carbaguanine + 2 NADP+ <=> 7-Cyano-7-carbaguanine + 2 NADPH + 2 H+ (R07605, EC 1.7.1.13). Catalysed by 7-cyano-7-deazaguanine reductase: queF (FRF71_01220).

Further reactions
- GTP => 2,5-Diamino-6-(5-phospho-D-ribosylamino)pyrimidin-4(3H)-one. GTP + 4 H2O <=> Formate + 2,5-Diamino-6-(5-phospho-D-ribosylamino)pyrimidin-4(3H)-one + 2 Orthophosphate (R00425, EC 3.5.4.25). Catalysed by GTP cyclohydrolase II: ribA (FRF71_04610); 3,4-dihydroxy 2-butanone 4-phosphate synthase / GTP cyclohydrolase II: ribB (FRF71_13990).
- Dihydrofolate <=> Folate. Dihydrofolate + NAD+ <=> Folate + NADH + H+ (R02235, EC 1.5.1.3). Catalysed by dihydrofolate reductase: FRF71_06730.
- Folate => Tetrahydrofolate. Tetrahydrofolate + 2 NAD+ <=> Folate + 2 NADH + 2 H+ (R00937, EC 1.5.1.3). Catalysed by dihydrofolate reductase: FRF71_06730.
- Tetrahydrofolate <=> THF-L-glutamate. ATP + Tetrahydrofolate + L-Glutamate <=> ADP + Orthophosphate + THF-L-glutamate (R00942, EC 6.3.2.17). Catalysed by dihydrofolate synthase / folylpolyglutamate synthase: FRF71_00130.
- Folate => Tetrahydrofolate. Tetrahydrofolate + 2 NADP+ <=> Folate + 2 NADPH + 2 H+ (R00940, EC 1.5.1.3). Catalysed by dihydrofolate reductase: FRF71_06730.
- Dihydrofolate <=> Folate. Dihydrofolate + NADP+ <=> Folate + NADPH + H+ (R02236, EC 1.5.1.3). Catalysed by dihydrofolate reductase: FRF71_06730.
- Tetrahydrobiopterin => 4a-Hydroxytetrahydrobiopterin. L-Phenylalanine + Tetrahydrobiopterin + Oxygen <=> L-Tyrosine + 4a-Hydroxytetrahydrobiopterin (R07211, EC 1.14.16.1). Catalysed by phenylalanine-4-hydroxylase: FRF71_04635.
- 4a-Hydroxytetrahydrobiopterin => Dihydrobiopterin. 4a-Hydroxytetrahydrobiopterin <=> Dihydrobiopterin + H2O (R04734, EC 4.2.1.96). Catalysed by 4a-hydroxytetrahydrobiopterin dehydratase: FRF71_01450.
- 7,8-Dihydrobiopterin => Tetrahydrobiopterin. Tetrahydrobiopterin + NADP+ <=> 7,8-Dihydrobiopterin + NADPH + H+ (R11765, EC 1.5.1.3). Catalysed by dihydrofolate reductase: FRF71_06730.
- Molybdoenzyme molybdenum cofactor => Guanylyl molybdenum cofactor. Molybdoenzyme molybdenum cofactor + GTP <=> Guanylyl molybdenum cofactor + Diphosphate (R11581, EC 2.7.7.77). Catalysed by molybdenum cofactor guanylyltransferase: FRF71_13415.
- Molybdoenzyme molybdenum cofactor => Cytidylyl molybdenum cofactor. Molybdoenzyme molybdenum cofactor + CTP <=> Cytidylyl molybdenum cofactor + Diphosphate (R11582, EC 2.7.7.76). Catalysed by molybdenum cofactor cytidylyltransferase: FRF71_05190.
- Chorismate => 4-Amino-4-deoxychorismate. Chorismate + L-Glutamine <=> 4-Amino-4-deoxychorismate + L-Glutamate (R01716, EC 2.6.1.85). Catalysed by para-aminobenzoate synthetase / 4-amino-4-deoxychorismate lyase: pabB (FRF71_04520).
- 4-Amino-4-deoxychorismate => 4-Aminobenzoate. 4-Amino-4-deoxychorismate <=> 4-Aminobenzoate + Pyruvate (R05553, EC 4.1.3.38). Catalysed by para-aminobenzoate synthetase / 4-amino-4-deoxychorismate lyase: pabB.
- THF-polyglutamate <=> THF-polyglutamate. ATP + THF-polyglutamate(n) + L-Glutamate <=> ADP + Orthophosphate + THF-polyglutamate(n+1) (R04241, EC 6.3.2.17). Catalysed by dihydrofolate synthase / folylpolyglutamate synthase: FRF71_00130.

The pathway described above: Folate biosynthesis - Novosphingobium ginsenosidimutans
KEGG pathway ngf00790
Class: Metabolism > Metabolism of cofactors and vitamins

Modules complete in this genome
- Molybdenum cofactor biosynthesis, GTP => molybdenum cofactor (M00880)
